EMBL GEMs Microbacterium barkeri 2011 R4: Membrane Lipid Metabolism
Organism: Microbacterium barkeri 2011 R4
51 reactions and 13 genes.
The model file names no subsystems; reactions are grouped by the subsystem or pathway that their identifiers have in BiGG, VMH, KEGG or MetaCyc, so a group may be only a fragment of its pathway.

- Butanoyl-CoA + FAD <-> Crotonoyl-CoA + FADH2 in the cytosol. Acyl-CoA dehydrogenase (butanoyl-CoA) (EC 1.3.99.3), encoded by WP_017204151.1.
- (S)-3-Hydroxybutanoyl-CoA <-> Crotonoyl-CoA + H2O in the cytosol. 3-hydroxyacyl-CoA dehydratase (3-hydroxybutanoyl-CoA) (EC 4.2.1.55), encoded by WP_017202192.1 or WP_017202748.1 or WP_017204153.1 or WP_017204731.1.
- FAD + Hexanoyl-CoA (n-C6:0CoA) <-> FADH2 + Trans-Hex-2-enoyl-CoA in the cytosol. Acyl-CoA dehydrogenase (hexanoyl-CoA) (EC 1.3.99.3), encoded by WP_017204151.1.
- (S)-3-Hydroxyhexanoyl-CoA <-> H2O + Trans-Hex-2-enoyl-CoA in the cytosol. 3-hydroxyacyl-CoA dehydratase (3-hydroxyhexanoyl-CoA) (EC 4.2.1.74), encoded by WP_017202192.1 or WP_017202748.1 or WP_017204153.1 or WP_017204731.1.
- FAD + Octanoyl-CoA (n-C8:0CoA) <-> FADH2 + Trans-Oct-2-enoyl-CoA in the cytosol. Acyl-CoA dehydrogenase (octanoyl-CoA) (EC 1.3.99.3), encoded by WP_017204151.1.
- (S)-3-Hydroxyoctanoyl-CoA <-> H2O + Trans-Oct-2-enoyl-CoA in the cytosol. 3-hydroxyacyl-CoA dehydratase (3-hydroxyoctanoyl-CoA) (EC 4.2.1.74), encoded by WP_017202192.1 or WP_017202748.1 or WP_017204153.1 or WP_017204731.1.
- Dodecanoyl-CoA (n-C12:0CoA) + FAD -> Trans-Dodec-2-enoyl-CoA + FADH2 in the cytosol. Acyl-CoA dehydrogenase (dodecanoyl-CoA) (EC 1.3.99.3), encoded by WP_017204151.1.
- (S)-3-Hydroxydodecanoyl-CoA <-> Trans-Dodec-2-enoyl-CoA + H2O in the cytosol. 3-hydroxyacyl-CoA dehydratase (3-hydroxydodecanoyl-CoA) (EC 4.2.1.74), encoded by WP_017202192.1 or WP_017202748.1 or WP_017204153.1.
- FAD + Tetradecanoyl-CoA (n-C14:0CoA) <-> FADH2 + Trans-Tetradec-2-enoyl-CoA in the cytosol. Acyl-CoA dehydrogenase (tetradecanoyl-CoA) (EC 1.3.99.3), encoded by WP_017204151.1.
- Tetradecenoyl-CoA (n-C14:1CoA) <-> Trans-Tetradec-2-enoyl-CoA in the cytosol. 3-cis-2-trans-enoyl-CoA isomerase (EC 5.3.3.8), encoded by WP_017202748.1.
- (S)-3-Hydroxytetradecanoyl-CoA <-> H2O + Trans-Tetradec-2-enoyl-CoA in the cytosol. 3-hydroxyacyl-CoA dehydratase (3-hydroxytetradecanoyl-CoA) (EC 4.2.1.74), encoded by WP_017202192.1 or WP_017202748.1 or WP_017204153.1 or WP_017204731.1.
- FAD + Stearoyl-CoA (n-C18:0CoA) <-> FADH2 + Trans-Octadec-2-enoyl-CoA in the cytosol. Acyl-CoA dehydrogenase (octadecanoyl-CoA), encoded by WP_017204151.1.
- Octadecenoyl-CoA (n-C18:1CoA) <-> Trans-Octadec-2-enoyl-CoA in the cytosol. 3-cis-2-trans-enoyl-CoA isomerase (EC 5.3.3.8), encoded by WP_017202748.1.
- (S)-3-Hydroxyoctadecanoyl-CoA <-> H2O + Trans-Octadec-2-enoyl-CoA in the cytosol. 3-hydroxyacyl-CoA dehydratase (3-hydroxyoctadecanoyl-CoA) (EC 4.2.1.134), encoded by WP_017202192.1 or WP_017202748.1.
- Hexadecenoyl-CoA (n-C16:1CoA) <-> Trans-Hexadec-2-enoyl-CoA in the cytosol. 3-cis-2-trans-enoyl-CoA isomerase (EC 5.3.3.8), encoded by WP_017202748.1.
- FAD + Palmitoyl-CoA (n-C16:0CoA) <-> FADH2 + Trans-Hexadec-2-enoyl-CoA in the cytosol. Acyl-CoA dehydrogenase (hexadecanoyl-CoA) (EC 1.3.99.3), encoded by WP_017204151.1.
- (S)-3-Hydroxyhexadecanoyl-CoA <-> H2O + Trans-Hexadec-2-enoyl-CoA in the cytosol. 3-hydroxyacyl-CoA dehydratase (3-hydroxyhexadecanoyl-CoA) (EC 4.2.1.74), encoded by WP_017202192.1 or WP_017202748.1 or WP_017204153.1 or WP_017204731.1.
- 2 Acetyl-CoA <-> Acetoacetyl-CoA + CoA in the cytosol. Acetyl-CoA C-acetyltransferase (EC 2.3.1.9), encoded by WP_017202191.1 or WP_017204163.1 or WP_017204424.1 or WP_017204732.1.
- Acetoacetyl-CoA + H+ + NADH <-> (S)-3-Hydroxybutanoyl-CoA + NAD+ in the cytosol. 3-hydroxyacyl-CoA dehydrogenase (acetoacetyl-CoA) (EC 1.1.1.35), encoded by WP_017202192.1.
- (S)-3-Hydroxybutanoyl-CoA + NAD+ -> Acetoacetyl-CoA + H+ + NADH in the cytosol. 3-hydroxyacyl-CoA dehydrogenase (acetoacetyl-CoA) (EC 1.1.1.35), encoded by WP_017202192.1 or WP_017203391.1.
- Acetoacetyl-CoA + CoA -> 2 Acetyl-CoA in the cytosol. 3-ketoacyl-CoA thiolase (EC 2.3.1.9), encoded by WP_017202191.1.
- Acetyl-CoA + Butanoyl-CoA <-> 3-Oxohexanoyl-CoA + CoA in the cytosol. Acetyl-CoA C-acyltransferase (butanoyl-CoA) (r) (EC 2.3.1.9), encoded by WP_017202191.1 or WP_017204163.1.
- 3-Oxohexanoyl-CoA + H+ + NADH <-> (S)-3-Hydroxyhexanoyl-CoA + NAD+ in the cytosol. 3-hydroxyacyl-CoA dehydrogenase (3-oxohexanoyl-CoA) (EC 1.1.1.35), encoded by WP_017202192.1.
- (S)-3-Hydroxyhexanoyl-CoA + NAD+ -> 3-Oxohexanoyl-CoA + H+ + NADH in the cytosol. 3-hydroxyacyl-CoA dehydrogenase (3-oxohexanoyl-CoA) (EC 1.1.1.35), encoded by WP_017202192.1 or WP_017203391.1.
- Acetyl-CoA + Hexanoyl-CoA (n-C6:0CoA) <-> 3-Oxooctanoyl-CoA + CoA in the cytosol. Acetyl-CoA C-acyltransferase (hexanoyl-CoA) (r) (EC 2.3.1.9), encoded by WP_017202191.1 or WP_017204163.1.
- 3-Oxooctanoyl-CoA + H+ + NADH <-> (S)-3-Hydroxyoctanoyl-CoA + NAD+ in the cytosol. 3-hydroxyacyl-CoA dehydrogenase (3-oxooctanoyl-CoA) (EC 1.1.1.35), encoded by WP_017202192.1.
- (S)-3-Hydroxyoctanoyl-CoA + NAD+ -> 3-Oxooctanoyl-CoA + H+ + NADH in the cytosol. 3-hydroxyacyl-CoA dehydrogenase (3-oxooctanoyl-CoA) (EC 1.1.1.35), encoded by WP_017202192.1 or WP_017203391.1.
- Acetyl-CoA + Octanoyl-CoA (n-C8:0CoA) <-> 3-Oxodecanoyl-CoA + CoA in the cytosol. Acetyl-CoA C-acyltransferase (octanoyl-CoA) (r) (EC 2.3.1.9), encoded by WP_017202191.1 or WP_017204163.1.
- 3-Oxodecanoyl-CoA + H+ + NADH <-> (S)-3-Hydroxydecanoyl-CoA + NAD+ in the cytosol. 3-hydroxyacyl-CoA dehydrogenase (3-oxodecanoyl-CoA) (EC 1.1.1.35), encoded by WP_017202192.1.
- (S)-3-Hydroxydecanoyl-CoA <-> Trans-Dec-2-enoyl-CoA + H2O in the cytosol. 3-hydroxyacyl-CoA dehydratase (3-hydroxydecanoyl-CoA) (EC 4.2.1.74), encoded by WP_017202192.1 or WP_017202748.1 or WP_017204153.1 or WP_017204731.1.
- Decanoyl-CoA (n-C10:0CoA) + FAD <-> Trans-Dec-2-enoyl-CoA + FADH2 in the cytosol. Acyl-CoA dehydrogenase (decanoyl-CoA) (EC 1.3.99.3), encoded by WP_017204151.1.
- (S)-3-Hydroxydecanoyl-CoA + NAD+ -> 3-Oxodecanoyl-CoA + H+ + NADH in the cytosol. 3-hydroxyacyl-CoA dehydrogenase (3-oxodecanoyl-CoA) (EC 1.1.1.35), encoded by WP_017202192.1 or WP_017203391.1.
- Acetyl-CoA + Dodecanoyl-CoA (n-C12:0CoA) <-> 3-Oxotetradecanoyl-CoA + CoA in the cytosol. Acetyl-CoA C-acyltransferase (dodecanoyl-CoA) (r) (EC 2.3.1.9), encoded by WP_017202191.1 or WP_017204163.1.
- 3-Oxotetradecanoyl-CoA + H+ + NADH <-> (S)-3-Hydroxytetradecanoyl-CoA + NAD+ in the cytosol. 3-hydroxyacyl-CoA dehydrogenase (3-oxotetradecanoyl-CoA) (EC 1.1.1.35), encoded by WP_017202192.1.
- (S)-3-Hydroxytetradecanoyl-CoA + NAD+ -> 3-Oxotetradecanoyl-CoA + H+ + NADH in the cytosol. 3-hydroxyacyl-CoA dehydrogenase (3-oxotetradecanoyl-CoA) (EC 1.1.1.35), encoded by WP_017202192.1 or WP_017203391.1.
- Acetyl-CoA + Tetradecanoyl-CoA (n-C14:0CoA) <-> 3-Oxohexadecanoyl-CoA + CoA in the cytosol. Acetyl-CoA C-acyltransferase (tetradecanoyl-CoA) (r) (EC 2.3.1.9), encoded by WP_017202191.1 or WP_017204163.1.
- 3-Oxohexadecanoyl-CoA + H+ + NADH <-> (S)-3-Hydroxyhexadecanoyl-CoA + NAD+ in the cytosol. 3-hydroxyacyl-CoA dehydrogenase (3-oxohexadecanoyl-CoA) (EC 1.1.1.35), encoded by WP_017202192.1.
- (S)-3-Hydroxyhexadecanoyl-CoA + NAD+ -> 3-Oxohexadecanoyl-CoA + H+ + NADH in the cytosol. 3-hydroxyacyl-CoA dehydrogenase (3-oxohexadecanoyl-CoA) (EC 1.1.1.35), encoded by WP_017202192.1 or WP_017203391.1.
- 3-Oxooctadecanoyl-CoA + CoA <-> Acetyl-CoA + Palmitoyl-CoA (n-C16:0CoA) in the cytosol. Acetyl-CoA acyltransferase (hexadecanoyl-CoA), (r), encoded by WP_017202191.1 or WP_017204163.1.
- Acetyl-CoA + ATP + Bicarbonate -> ADP + H+ + Malonyl-CoA + Phosphate in the cytosol. Acetyl-CoA carboxylase (EC 6.4.1.2), no gene assigned.
- Acyl carrier protein + Malonyl-CoA <-> CoA + Malonyl-[acyl-carrier protein] in the cytosol. Malonyl-CoA-ACP transacylase (EC 2.3.1.86), encoded by WP_026049736.1.
- Acetyl-ACP + H+ + Malonyl-[acyl-carrier protein] -> Acyl carrier protein + Acetoacetyl-ACP + CO2 in the cytosol. Beta-ketoacyl-ACP synthase (EC 2.3.1.86), encoded by WP_017202250.1.
- Acyl carrier protein + Acetyl-CoA <-> Acetyl-ACP + CoA in the cytosol. Acetyl-CoA ACP transacylase (EC 2.3.1.86), encoded by WP_017202250.1.
- Acetyl-CoA + H+ + Malonyl-[acyl-carrier protein] -> Acetoacetyl-ACP + CO2 + CoA in the cytosol. Beta-ketoacyl-ACP synthase (2) (EC 2.3.1.180), encoded by WP_017202250.1.
- Dodecanoyl-ACP (n-C12:0ACP) + 2 H+ + Malonyl-[acyl-carrier protein] + NADPH -> (R)-3-Hydroxytetradecanoyl-[acyl-carrier protein] + Acyl carrier protein + CO2 + NADP+ in the cytosol. 3-hydroxy-myristoyl-ACP synthesis, encoded by WP_017202250.1 and WP_017202986.1.
- H+ + Malonyl-[acyl-carrier protein] -> Acetyl-ACP + CO2 in the cytosol. Malonyl-ACP decarboxylase (EC 4.1.1.87), encoded by WP_017202250.1.
- 3-Oxododecanoyl-CoA + CoA -> Acetyl-CoA + Decanoyl-CoA (n-C10:0CoA) in the cytosol. Acetyl-CoA C-acyltransferase (decanoyl-CoA) (r) (EC 2.3.1.9), encoded by WP_017202191.1 or WP_017204163.1.
- 3-Oxododecanoyl-CoA + H+ + NADH <-> (S)-3-Hydroxydodecanoyl-CoA + NAD+ in the cytosol. 3-hydroxyacyl-CoA dehydrogenase (3-oxododecanoyl-CoA) (EC 1.1.1.35), encoded by WP_017202192.1.
- (S)-3-Hydroxydodecanoyl-CoA + NAD+ -> 3-Oxododecanoyl-CoA + H+ + NADH in the cytosol. 3-hydroxyacyl-CoA dehydrogenase (3-oxododecanoyl-CoA) (EC 1.1.1.35), encoded by WP_017202192.1 or WP_017203391.1.
- 3-Oxooctadecanoyl-CoA + H+ + NADH <-> (S)-3-Hydroxyoctadecanoyl-CoA + NAD+ in the cytosol. 3-hydroxyacyl-CoA dehydrogenase (3-oxooctadecanoyl-CoA), peroxisomal (EC 1.1.1.35), encoded by WP_017202192.1.
- (S)-3-Hydroxyoctadecanoyl-CoA + NAD+ -> 3-Oxooctadecanoyl-CoA + H+ + NADH in the cytosol. 3-hydroxyacyl-CoA dehydrogenase (3-oxooctadecanoyl-CoA) (EC 1.1.1.35), encoded by WP_017202192.1.

Genes: WP_017202191.1, WP_017204163.1, WP_017204424.1, WP_017204732.1, WP_017204151.1, WP_017202250.1, WP_017202748.1, WP_017202192.1, WP_017204153.1, WP_017204731.1, WP_017203391.1, WP_017202986.1, WP_026049736.1